Psychrobacter_glaciei_A27_bc71__testmultiplegenomes_RAST_fbamodel_SEED_model (TheMEMOLab/SalmonMicrobialGenomeAtlas_SMGA): Cysteine and methionine metabolism
Organism: Psychrobacter glaciei
15 reactions and 17 genes.
The model file names no subsystems; reactions are grouped by the subsystem or pathway that their identifiers have in BiGG, VMH, KEGG or MetaCyc, so a group may be only a fragment of its pathway.

1. acetyl CoA L serine O acetyltransferase, EC 2.3.1.30
   Acetyl-CoA + L-Serine -> CoA + O-Acetyl-L-serine  (cytosol_0)
   Genes: Psychrobacter_glaciei_A27_bc71__testmultiplegenomes.RAST.CDS.1572

2. O3 acetyl L serine hydrogen sulfide 2 amino 2 carboxyethyltransferase, EC 2.5.1.47, 2.5.1.65
   H2S + O-Acetyl-L-serine -> Acetate + L-Cysteine  (cytosol_0)
   Genes: Psychrobacter_glaciei_A27_bc71__testmultiplegenomes.RAST.CDS.668

3. O3-Acetyl-L-serine acetate-lyase (adding hydrogen sulfide), EC 2.5.1.47, 2.5.1.48
   H2S2O3 + O-Acetyl-L-serine <-> Acetate + H+ + S-sulfocysteine  (cytosol_0)
   Genes: Psychrobacter_glaciei_A27_bc71__testmultiplegenomes.RAST.CDS.668

4. L-Cysteine:2-oxoglutarate aminotransferase, EC 2.6.1.1, 2.6.1.3
   2-Oxoglutarate + L-Cysteine <-> L-Glutamate + Mercaptopyruvate  (cytosol_0)
   Genes: Psychrobacter_glaciei_A27_bc71__testmultiplegenomes.RAST.CDS.1947 or Psychrobacter_glaciei_A27_bc71__testmultiplegenomes.RAST.CDS.2311

5. O Succinyl L homoserine succinate lyase adding cysteine, EC 2.5.1.48, 4.2.99.9
   L-Cysteine + O-Succinyl-L-homoserine <-> Succinate + H+ + (2R)-2-azaniumyl-4-{[(2R)-2-azaniumyl-2-carboxylatoethyl]sulfanyl}butanoate  (cytosol_0)
   Genes: Psychrobacter_glaciei_A27_bc71__testmultiplegenomes.RAST.CDS.1280 or Psychrobacter_glaciei_A27_bc71__testmultiplegenomes.RAST.CDS.2836

6. S methyl 5 thioadenosine phosphate S methyl 5 thio alpha D ribosyl transferase, EC 2.4.2.28
   Phosphate + 5-Methylthioadenosine <-> Adenine + methylthioribose-1-phosphate  (cytosol_0)
   Genes: Psychrobacter_glaciei_A27_bc71__testmultiplegenomes.RAST.CDS.1219

7. O4 succinyl L homoserine hydrogen sulfide S 3 amino 3 carboxypropyltransferase, EC 2.5.1.-, 2.5.1.48
   H2S + O-Succinyl-L-homoserine -> Succinate + Homocysteine  (cytosol_0)
   Genes: Psychrobacter_glaciei_A27_bc71__testmultiplegenomes.RAST.CDS.2836 or Psychrobacter_glaciei_A27_bc71__testmultiplegenomes.RAST.CDS.1280

8. 5 Methyltetrahydropteroyltri L glutamate L homocysteine S methyltransferase, EC 2.1.1.14
   Homocysteine + 5-Methyltetrahydropteroyltri-L-glutamate <-> L-Methionine + Tetrahydropteroyltri-L-glutamate  (cytosol_0)
   Genes: Psychrobacter_glaciei_A27_bc71__testmultiplegenomes.RAST.CDS.1985

9. ATP L methionine S adenosyltransferase, EC 2.5.1.6
   H2O + ATP + L-Methionine -> Phosphate + PPi + S-Adenosyl-L-methionine + H+  (cytosol_0)
   Genes: Psychrobacter_glaciei_A27_bc71__testmultiplegenomes.RAST.CDS.2189 or Psychrobacter_glaciei_A27_bc71__testmultiplegenomes.RAST.CDS.2190

10. L-methionine:oxidized-thioredoxin S-oxidoreductase, EC 1.8.4.13, 1.8.4.14
   H2O + L-Methionine + trdox <-> L-Methionine S-oxide + trdrd  (cytosol_0)
   Genes: (Psychrobacter_glaciei_A27_bc71__testmultiplegenomes.RAST.CDS.1879 or Psychrobacter_glaciei_A27_bc71__testmultiplegenomes.RAST.CDS.2882) or Psychrobacter_glaciei_A27_bc71__testmultiplegenomes.RAST.CDS.1880

11. O acetyl L homoserine acetate lyase L homocysteine forming
   H2S2O3 + O-Acetyl-L-homoserine + trdrd -> Acetate + H+ + Sulfite + Homocysteine + trdox  (cytosol_0)
   Genes: Psychrobacter_glaciei_A27_bc71__testmultiplegenomes.RAST.CDS.1280 or Psychrobacter_glaciei_A27_bc71__testmultiplegenomes.RAST.CDS.2836

12. 5-Methyltetrahydrofolate:L-homocysteine S-methyltransferase, EC 2.1.1.13
   Homocysteine + 5-Methyltetrahydrofolate <-> L-Methionine + Tetrahydrofolate  (cytosol_0)
   Genes: Psychrobacter_glaciei_A27_bc71__testmultiplegenomes.RAST.CDS.767 or Psychrobacter_glaciei_A27_bc71__testmultiplegenomes.RAST.CDS.766

13. S-Adenosyl-L-homocysteine hydrolase, EC 3.3.1.1
   H2O + S-Adenosyl-homocysteine <-> Homocysteine + Adenosine  (cytosol_0)
   Genes: Psychrobacter_glaciei_A27_bc71__testmultiplegenomes.RAST.CDS.1904

14. Acetyl-CoA:L-homoserine O-acetyltransferase, EC 2.3.1.31
   Acetyl-CoA + L-Homoserine -> CoA + O-Acetyl-L-homoserine  (cytosol_0)
   Genes: Psychrobacter_glaciei_A27_bc71__testmultiplegenomes.RAST.CDS.706

15. O acetyl L homoserine hydrogen sulfide S 3 amino 3 carboxypropyltransferase, EC 2.5.1.49, 4.2.99.10
   H2S + O-Acetyl-L-homoserine -> Acetate + Homocysteine  (cytosol_0)
   Genes: Psychrobacter_glaciei_A27_bc71__testmultiplegenomes.RAST.CDS.2836 or Psychrobacter_glaciei_A27_bc71__testmultiplegenomes.RAST.CDS.1280